Reactions with no subsystem in Prevotella pleuritidis F0068
Subsystem of AGORA2 Prevotella pleuritidis F0068, a genome-scale metabolic model of Prevotella pleuritidis F0068, version 2.01. It holds 1 reaction.

1. bio1
   0.0030965 10-Formyltetrahydrofolate + 0.0030965 2-Demethylmenaquinone 8 + 0.0030965 5-Methyltetrahydrofolate + 0.0030965 acyl carrier protein + 0.025011 Peptidoglycan polymer (n subunits) + 0.0030965 Adenosylcobalamin + 0.42793 L-alanine + 0.0030965 S-Adenosyl-L-methionine + 0.2467 L-arginine + 0.20083 L-asparagine + 0.20083 L-aspartate + 40.1102 ATP + 0.0030965 calcium(2+) + 0.0030965 Chloride + 0.010648 cardiolipin (tetraoctadecanoyl, n-C18:0) + 0.010648 cardiolipin (14-methyl-hexadecanoyl, anteiso-C17) + 0.010648 cardiolipin (15-methyl-hexadecanoyl, iso-C17) + 0.0030965 CoA + 0.0030965 Co2+ + 0.025011 core oligosaccharide lipid A + 0.084104 CTP + 0.0030965 Cu2+ + 0.076147 L-cysteine + 0.017624 dATP + 0.014419 dCTP + 0.014419 dGTP + DNA replication + 0.02504 dTDP-L-rhamnose + 0.017624 dTTP + 0.0030965 FAD + 0.0030965 Fe2+ + 0.0030965 Fe3+ + 0.21909 L-glutamine + 0.21909 L-glutamate + 0.50987 Glycine + 0.0030965 Reduced glutathione + 0.13541 GTP + 35.5403 H2O + 0.079264 L-histidine + 0.2418 L-isoleucine + 0.0030965 potassium + 0.02504 KDO(2)-lipid IV(A) with laurate + 0.37539 L-leucine + 0.28544 L-lysine + 0.1278 L-methionine + 0.0030965 magnesium + 0.0030965 Mn2+ + 0.0030965 Menaquinone 8 + 0.0030965 NAD+ + 0.0030965 NADP+ + 0.010648 phosphatidylethanolamine (dioctadecanoyl, n-C18:0) + 0.010648 Phosphatidylethanolamine (14-methyl-hexadecanoyl, anteiso-C17) + 0.010648 Phosphatidylethanolamine (15-methyl-hexadecanoyl, iso-C17) + 0.010648 Phosphatidylglycerol (dioctadecanoyl, n-C18:0) + 0.010648 Phosphatidylglycerol (14-methyl-hexadecanoyl, anteiso-C17) + 0.010648 Phosphatidylglycerol (15-methyl-hexadecanoyl, iso-C17) + 0.15452 L-phenylalanine + 0.0030965 Protoheme + 0.18435 L-proline + Protein biosynthesis + 0.0030965 Putrescine + 0.0030965 Pyridoxal 5-phosphate + 0.0030965 Ubiquinone-8 + 0.0030965 Riboflavin + RNA transcription + 0.17946 L-serine + 0.0030965 Siroheme + 0.0030965 sulfate + 0.0030965 Spermidine + 0.0030965 5,6,7,8-Tetrahydrofolate + 0.0030965 Thiamine diphosphate + 0.21107 L-threonine + 0.047202 L-tryptophan + 0.12068 L-tyrosine + 0.025011 Undecaprenyl diphosphate + 0.090832 UTP + 0.35223 L-valine + 0.0030965 Zinc => 0.025011 Peptidoglycan polymer (n-1 subunits) + 40 ADP + 0.0030965 apoprotein + Produced biomass + 0.0030965 Cobinamide + 0.0030965 5,6-Dimethylbenzimidazole + 40 H+ + 39.9969 phosphate + 0.4846 Diphosphate  (cytoplasm)